Retinoblastoma-associated protein (Rb1, UniProt Q4VA62)

Organism: Mus musculus

Function:
Key regulator of entry into cell division that acts as a tumor suppressor. Promotes G0-G1 transition when phosphorylated by CDK3/cyclin-C. Acts as a transcription repressor of E2F1 target genes. The underphosphorylated, active form of RB1 interacts with E2F1 and represses its transcription activity, leading to cell cycle arrest. Directly involved in heterochromatin formation by maintaining overall chromatin structure and, in particular, that of constitutive heterochromatin by stabilizing histone methylation. Recruits and targets histone methyltransferases SUV39H1, KMT5B and KMT5C, leading to epigenetic transcriptional repression. Controls histone H4 'Lys-20' trimethylation. Inhibits the intrinsic kinase activity of TAF1. Mediates transcriptional repression by SMARCA4/BRG1 by recruiting a histone deacetylase (HDAC) complex to the c-FOS promoter. In resting neurons, transcription of the c-FOS promoter is inhibited by BRG1-dependent recruitment of a phospho-RB1-HDAC1 repressor complex. Upon calcium influx, RB1 is dephosphorylated by calcineurin, which leads to release of the repressor complex (By similarity).

Regulation:
[Retinoblastoma-associated protein:Transcription factor E2F1] activates (+) [Phosphate:Retinoblastoma-associated protein]
[Cyclin-dependent kinase 2:Proliferating cell nuclear antigen:G1/S-specific cyclin-E1] activates (+) [Retinoblastoma-associated protein:Transcription factor E2F1]
[G1/S-specific cyclin-D1:Cyclin-dependent kinase 4:Proliferating cell nuclear antigen] activates (+) [Retinoblastoma-associated protein:Transcription factor E2F1]
Retinoblastoma-associated protein activates (+) RB1 - Phosphate
Caspase-3 activates (+) Retinoblastoma-associated protein